# Cornified envelope formation - Xanthomonas bundabergensis
KEGG pathway xbn04382
Organism: Xanthomonas bundabergensis (Prokaryotes > Bacteria > other Gammaproteobacteria > Xanthomonas)
The steps and any description are KEGG's general ones. This genome's genes are matched to them by orthology.
Only part of this genome's gene assignments is listed here.
Class: Organismal Systems > Development and regeneration

Genes:
hutH (AB3X10_10425): histidine ammonia-lyase [K01745; EC 4.3.1.3]
